MapMan bin: RNA biosynthesis > RNA polymerase II-dependent transcription > transcription co-activation > MEDIATOR complex > tail module > component MED15
Species: Cenchrus purpureus
Database: MapMan bin assignment (PLAZA 5.0)
Identifier: 15.3.4.4.3.5
Parent bin: RNA biosynthesis > RNA polymerase II-dependent transcription > transcription co-activation > MEDIATOR complex > tail module

Genes assigned to this bin (3):
- GWHGAORA012394
- GWHGAORA029826
- GWHGAORA037352
